Organism: Secale cereale
Source: MapMan bin assignment (PLAZA 5.0)

Genes assigned to this bin (3):
- GWHGASIY012536
- GWHGASIY022864
- GWHGASIY022904

MapMan bin: Protein biosynthesis > ribosome biogenesis > large ribosomal subunit (LSU) > LSU proteome > component RPL9
Identifier: 17.1.2.1.8
Parent bin: Protein biosynthesis > ribosome biogenesis > large ribosomal subunit (LSU) > LSU proteome
